A KEGG organism pathway
Organism: Takifugu flavidus (sansaifugu) (Eukaryotes > Animals > Fishes > other Teleostei)
Genes are placed on KEGG's reference pathway by orthology. The organism may not use every step.

[Interactions and regulation (reference wiring, genes placed by orthology)]
* csnk1e/130514707 [CSNK1E] phosphorylates per2/130535428 [PER2].
* per2/130535428 [PER2] activates the complex of csnk1e/130514707 [CSNK1E] + per2/130535428 [PER2].
* The complex of csnk1e/130514707 [CSNK1E] + per2/130535428 [PER2] changes state to the complex of csnk1e/130514707 [CSNK1E] + per2/130535428 [PER2].
* The complex of csnk1e/130514707 [CSNK1E] + per2/130535428 [PER2] changes state to the complex of csnk1e/130514707 [CSNK1E] + per2/130535428 [PER2].
* The complex of csnk1e/130514707 [CSNK1E] + per2/130535428 [PER2] inhibits the complex of bmal1a/130519316 [ARNTL] + clockb/clocka.
* The complex of bmal1a/130519316 [ARNTL] + clockb/clocka induces expression of per2/130535428 [PER2] and hlfa group (hlfa, dbpa, dbpb, 130530423 [HLF]).
* hlfa group induces expression of clockb/clocka and bmal1a/130519316 [ARNTL].
* The complex of lsm12b + atxn2l/atxn2 indirectly activates per2/130535428 [PER2].

[Genes]
* clockb (130527084): clock circadian regulator b isoform X1 [K02223; EC 2.3.1.48]
* clocka (130528420): circadian locomoter output cycles protein kaput isoform X1 [K02223; EC 2.3.1.48]
* 130519316: basic helix-loop-helix ARNT-like protein 2 isoform X1 [K02296]
* bmal1a (130535986): basic helix-loop-helix ARNT like 1a isoform X1 [K02296]
* 130535428: period circadian protein homolog 2-like isoform X1 [K02633]
* per2 (130539524): LOW QUALITY PROTEIN: period circadian protein homolog 2 [K02633]
* gsk3ba (130527385): glycogen synthase kinase-3 beta isoform X1 [K03083; EC 2.7.11.26]
* 130514707: casein kinase I isoform X1 [K08960; EC 2.7.11.1]
* csnk1e (130515231): casein kinase I isoform X1 [K08960; EC 2.7.11.1]
* hlfa (130514545): HLF transcription factor, PAR bZIP family member a [K09057]
* dbpa (130518523): D site albumin promoter binding protein a isoform X1 [K09057]
* 130530423: hepatic leukemia factor-like [K09057]
* dbpb (130533001): D site albumin promoter binding protein b [K09057]
* atxn2l (130522322): ataxin-2 [K23625]
* atxn2 (130525782): ataxin-2 [K23625]
* lsm12b (130539718): protein LSM12 [K23643]

Name of this pathway: Circadian rhythm - fly - Takifugu flavidus (sansaifugu)
KEGG pathway tfs04711
Class: Organismal Systems > Environmental adaptation
